# RNA processing > messenger ribonucleoparticle (mRNP) export > TREX/THO mRNP trafficking complex > THO subcomplex > component THOC7

Organism: Elaeis guineensis
Source: MapMan bin assignment (PLAZA 5.0)

Genes assigned to this bin (1):
- p5.00_sc00074_p0009

Identifier: 16.10.1.1.6
Parent bin: RNA processing > messenger ribonucleoparticle (mRNP) export > TREX/THO mRNP trafficking complex > THO subcomplex
